Butanoate metabolism in Halomonas subterranea CGMCC 1 6495
Subsystem of EMBL GEMs Halomonas subterranea CGMCC 1 6495, a genome-scale metabolic model of Halomonas subterranea CGMCC 1 6495. It holds 3 reactions and 2 genes.
The model file names no subsystems; reactions are grouped by the subsystem or pathway that their identifiers have in BiGG, VMH, KEGG or MetaCyc, so a group may be only a fragment of its pathway.

reaction | equation | compartment | EC | gene rule | PMID
Acetoin dehydrogenase | Nicotinamide adenine dinucleotide + R Acetoin => H+ + Nicotinamide adenine dinucleotide - reduced + Diacetyl | cytosol | 1.1.1.303 | WP_092829879.1 | -
Acetoin dehydrogenase | Nicotinamide adenine dinucleotide phosphate + R Acetoin => H+ + Nicotinamide adenine dinucleotide phosphate - reduced + Diacetyl | cytosol | - | WP_092829879.1 | -
HCO3 equilibration reaction | CO2 + H2O <=> H+ + Bicarbonate | cytosol | 4.2.1.1 | WP_092828454.1 (can also be spontaneous) | -